Thiamine diphosphate biosynthesis in Methanobrevibacter curvatus

Class: Cofactor biosynthesis. Proteins placed by automatic annotation (unreviewed entries).

Sub-pathway: thiamine phosphate from 4-amino-2-methyl-5-diphosphomethylpyrimidine and 4-methyl-5-(2-phosphoethyl)-thiazole
Step 1 of 1: thiamine phosphate synthase (EC 2.5.1.3). Genes: thiE (MBCUR_00690, A0A166E906)
  2-(2-carboxy-4-methylthiazol-5-yl)ethyl phosphate + 4-amino-2-methyl-5-(diphosphooxymethyl)pyrimidine + 2 H(+) = thiamine phosphate + CO2 + diphosphate [RHEA:47848]
  4-methyl-5-(2-phosphooxyethyl)-thiazole + 4-amino-2-methyl-5-(diphosphooxymethyl)pyrimidine + H(+) = thiamine phosphate + diphosphate [RHEA:22328]
  2-[(2R,5Z)-2-carboxy-4-methylthiazol-5(2H)-ylidene]ethyl phosphate + 4-amino-2-methyl-5-(diphosphooxymethyl)pyrimidine + 2 H(+) = thiamine phosphate + CO2 + diphosphate [RHEA:47844]

Sub-pathway: thiamine diphosphate from thiamine phosphate
Step 1 of 1: thiamine-phosphate kinase (EC 2.7.4.16). Genes: thiL_2 (MBCUR_15740, A0A165ZR62)
  thiamine phosphate + ATP = thiamine diphosphate + ADP [RHEA:15913]

Not placed at a step:
Member: phosphomethylpyrimidine synthase (EC 4.1.99.17). Genes: thiC (MBCUR_06720, A0A166BV46)
  5-amino-1-(5-phospho-beta-D-ribosyl)imidazole + S-adenosyl-L-methionine = 4-amino-2-methyl-5-(phosphooxymethyl)pyrimidine + CO + 5'-deoxyadenosine + formate + L-methionine + 3 H(+) [RHEA:24840]
